Entner-Doudoroff pathway in Kingella oralis ATCC 51147

Class: Carbohydrate metabolism. Proteins placed by automatic annotation (unreviewed entries).

Member: phosphogluconate dehydratase (EC 4.2.1.12). Genes: edd (GCWU000324_03012, C4GMS6)
  6-phospho-D-gluconate = 2-dehydro-3-deoxy-6-phospho-D-gluconate + H2O [RHEA:17277]
